Coenzyme metabolism > FMN/FAD biosynthesis
Saccharum spontaneum, MapMan bin assignment (PLAZA 5.0)

Identifier: 7.10
Parent bin: Coenzyme metabolism
Child terms with annotated genes: Coenzyme metabolism > FMN/FAD biosynthesis > ribitol kinase (3); Coenzyme metabolism > FMN/FAD biosynthesis > FAD synthetase (RibF) (4); Coenzyme metabolism > FMN/FAD biosynthesis > FAD pyrophosphatase (3); Coenzyme metabolism > FMN/FAD biosynthesis > bifunctional GTP cyclohydrolase II (RibA) and DHBP synthase (RibB) (3); Coenzyme metabolism > FMN/FAD biosynthesis > pyrimidine deaminase (PyrD) (5); Coenzyme metabolism > FMN/FAD biosynthesis > pyrimidine phosphatase (PyrP) (7); Coenzyme metabolism > FMN/FAD biosynthesis > lumazine synthase (RibE) (2); Coenzyme metabolism > FMN/FAD biosynthesis > riboflavin synthase (RibC) (4); Coenzyme metabolism > FMN/FAD biosynthesis > riboflavin kinase (8)

Coenzyme metabolism > FMN/FAD biosynthesis > ribitol kinase (3):
Sspon.05G0022540-1B Sspon.05G0022540-1P Sspon.05G0022540-2D

Coenzyme metabolism > FMN/FAD biosynthesis > FAD synthetase (RibF) (4):
- Sspon.01G0030430-2D
- Sspon.01G0030310-1A
- Sspon.01G0030430-1A
- Sspon.01G0030310-2B

Coenzyme metabolism > FMN/FAD biosynthesis > FAD pyrophosphatase (3):
Sspon.02G0008300-3C Sspon.02G0008300-2B Sspon.02G0008300-1A

Coenzyme metabolism > FMN/FAD biosynthesis > bifunctional GTP cyclohydrolase II (RibA) and DHBP synthase (RibB) (3):
Sspon.04G0010000-1A, Sspon.04G0010000-1P, Sspon.04G0010000-2D

Coenzyme metabolism > FMN/FAD biosynthesis > pyrimidine deaminase (PyrD) (5):
Sspon.01G0001020-1A, Sspon.01G0001020-1P, Sspon.01G0001020-2B, Sspon.01G0001020-3C, Sspon.01G0001020-4D

Coenzyme metabolism > FMN/FAD biosynthesis > pyrimidine phosphatase (PyrP) (7):
- Sspon.05G0005560-2B
- Sspon.02G0018630-4D
- Sspon.02G0018630-2B
- Sspon.02G0018630-3C
- Sspon.05G0005560-3C
- Sspon.05G0005560-1A
- Sspon.02G0018630-1A

Coenzyme metabolism > FMN/FAD biosynthesis > lumazine synthase (RibE) (2):
- Sspon.05G0036910-1D
- Sspon.05G0036910-1P

Coenzyme metabolism > FMN/FAD biosynthesis > riboflavin synthase (RibC) (4):
Sspon.02G0028130-3C, Sspon.02G0028130-2B, Sspon.02G0028130-4D, Sspon.02G0028130-1A

Coenzyme metabolism > FMN/FAD biosynthesis > riboflavin kinase (8):
- Sspon.01G0001480-1A
- Sspon.01G0001480-3C
- Sspon.01G0016730-1A
- Sspon.01G0016730-2B
- Sspon.01G0001480-2B
- Sspon.01G0016730-4D
- Sspon.01G0043650-1B
- Sspon.01G0016730-3C
